One subsystem of Gut microbiome atlas model msp_0029, a genome-scale metabolic model of [Eubacterium] eligens (metagenomic species pangenome msp_0029): 4 reactions.
The model file names no subsystems; reactions are grouped by the subsystem or pathway that their identifiers have in BiGG, VMH, KEGG or MetaCyc, so a group may be only a fragment of its pathway.

- H2O + 4-Nitrophenyl phosphate => Phosphate + H+ + PNP in the cytosol. 4-Nitrophenyl phosphate phosphohydrolase (EC 3.1.3.1, 3.1.3.2, 3.1.3.41), no gene assigned.
- NADPH + H+ + Chinone => NADP + Quinol in the cytosol. NADPH:p-benzoquinone oxidoreductase (EC 1.6.5.6, 1.6.5.2), no gene assigned.
- H2O + Benzamide => NH3 + Benzoate in the cytosol. Acylamide aminohydrolase (EC 3.5.1.4), no gene assigned.
- 2 H2O + Cyanobenzene <=> NH3 + Benzoate in the cytosol. Nitrile aminohydrolase (EC 3.5.5.1), no gene assigned.

Subsystem: Aminobenzoate degradation